A KEGG organism pathway
Organism: Collinsella stercoris (Prokaryotes > Bacteria > Actinomycetota > Collinsella)
The steps and any description are KEGG's general ones. This genome's genes are matched to them by orthology.

[Reaction sequence 1]
1. Acetyl-CoA <=> Acetyl phosphate. Acetyl-CoA + Orthophosphate <=> CoA + Acetyl phosphate (R00230, EC 2.3.1.8). Catalysed by phosphate acetyltransferase: pta (LK434_04795).
2. Acetyl phosphate <=> Acetate. ATP + Acetate <=> ADP + Acetyl phosphate (R00315, EC 2.7.2.1). Catalysed by acetate kinase: LK434_04805.

This pathway is Taurine and hypotaurine metabolism - Collinsella stercoris.
KEGG pathway cstc00430
Class: Metabolism > Metabolism of other amino acids

[Modules complete in this genome]
  Phosphate acetyltransferase-acetate kinase pathway, acetyl-CoA => acetate (M00579)
